Pathway: Sulfur metabolism - Xanthomonas theicola
KEGG pathway xth00920
Organism: Xanthomonas theicola (Prokaryotes > Bacteria > other Gammaproteobacteria > Xanthomonas)
Genes are placed on KEGG's reference pathway by orthology. The organism may not use every step.
Only part of this genome's gene assignments is listed here.
Class: Metabolism > Energy metabolism

[Assimilatory sulfate reduction, sulfate => H2S (module M00176, complete in this genome)]
Step 1: Sulfate <=> Adenylyl sulfate. ATP + Sulfate <=> Diphosphate + Adenylyl sulfate (R00529, EC 2.7.7.4). Catalysed by bifunctional enzyme CysN/CysC: cysN (G4Q83_10750); sulfate adenylyltransferase subunit 2: cysD (G4Q83_10755).
Step 2: Adenylyl sulfate => 3'-Phosphoadenylyl sulfate. ATP + Adenylyl sulfate <=> ADP + 3'-Phosphoadenylyl sulfate (R00509, EC 2.7.1.25). Catalysed by bifunctional enzyme CysN/CysC: cysN.
Step 3: 3'-Phosphoadenylyl sulfate => Sulfite. Thioredoxin + 3'-Phosphoadenylyl sulfate <=> Thioredoxin disulfide + Sulfite + Adenosine 3',5'-bisphosphate (R02021, EC 1.8.4.8). Catalysed by phosphoadenosine phosphosulfate reductase: G4Q83_10770.
Step 4: Sulfite <=> Hydrogen sulfide. Hydrogen sulfide + 3 NADP+ + 3 H2O <=> Sulfite + 3 NADPH + 3 H+ (R00858, EC 1.8.1.2). Catalysed by sulfite reductase (NADPH) flavoprotein alpha-component: G4Q83_10760, G4Q83_20745; sulfite reductase (NADPH) hemoprotein beta-component: cysI (G4Q83_10765).

[Further reactions]
3-(Methylthio)propanoyl-CoA => 3-(Methylthio)acryloyl-CoA. 3-(Methylthio)propanoyl-CoA + Acceptor <=> 3-(Methylthio)acryloyl-CoA + Reduced acceptor (R11130, EC 1.3.99.41). Catalysed by 3-(methylsulfanyl)propanoyl-CoA dehydrogenase: G4Q83_06785.
O-Acetyl-L-serine + Hydrogen sulfide => L-Cysteine. O-Acetyl-L-serine + Hydrogen sulfide <=> L-Cysteine + Acetate (R00897, EC 2.5.1.47). Catalysed by cysteine synthase: G4Q83_02900, cysK (G4Q83_10815).
3'-Phosphoadenylyl sulfate => Adenylyl sulfate. 3'-Phosphoadenylyl sulfate + H2O <=> Adenylyl sulfate + Orthophosphate (R00508, EC 3.1.3.7). Catalysed by 3'(2'), 5'-bisphosphate nucleotidase: cysQ (G4Q83_03415).
O-Succinyl-L-homoserine + Hydrogen sulfide => Succinate + L-Homocysteine. O-Succinyl-L-homoserine + Hydrogen sulfide <=> L-Homocysteine + Succinate (R01288, EC 2.5.1.48). Catalysed by cystathionine gamma-synthase: G4Q83_03625.
Thiosulfate => Sulfite. Thiosulfate + Cyanide ion <=> Sulfite + Thiocyanate (R01931, EC 2.8.1.1). Catalysed by thiosulfate/3-mercaptopyruvate sulfurtransferase: G4Q83_13050.
L-Homoserine => O-Succinyl-L-homoserine. Succinyl-CoA + L-Homoserine <=> CoA + O-Succinyl-L-homoserine (R01777, EC 2.3.1.46). Catalysed by homoserine O-acetyltransferase/O-succinyltransferase: G4Q83_03620, G4Q83_05450.

[Other genes on the map]
G4Q83_14635: sulfate/molybdate ABC transporter ATP-binding protein [K02045; EC 7.3.2.3]
cysT (G4Q83_14645): sulfate/thiosulfate transport system permease protein [K02046]
cysW (G4Q83_14640): sulfate/thiosulfate transport system permease protein [K02047]

[Modules complete in this genome]
Assimilatory sulfate reduction, sulfate => H2S (M00176)
